MapMan bin: Nucleotide metabolism > pyrimidines > catabolism > cytidine deaminase
Species: Punica granatum
Database: MapMan bin assignment (PLAZA 5.0)
Identifier: 6.2.4.2
Parent bin: Nucleotide metabolism > pyrimidines > catabolism

Genes assigned to this bin (1):
- PGR142G4167
